Organism: Trichuris muris. Proteins placed by automatic annotation (unreviewed entries).

Sub-pathway: dUMP from dCTP (dUTP route)
Step 2 of 2: dUTP diphosphatase (EC 3.6.1.23). Genes: A0A5S6R5R8
  dUTP + H2O = dUMP + diphosphate + H(+) [RHEA:10248]

Pathway: dUMP biosynthesis (pyrimidine metabolism) in Trichuris muris.
